Organism: Fragaria vesca
Source: MapMan bin assignment (PLAZA 5.0)

Genes assigned to this bin (1):
- FvH4_4g23070

MapMan bin: Cell wall organisation > cutin and suberin > biosynthesis regulation > regulatory protein (CFL)
Identifier: 21.9.3.2
Parent bin: Cell wall organisation > cutin and suberin > biosynthesis regulation
